One subsystem of EMBL GEMs Aidingimonas halophila DSM 19219, a genome-scale metabolic model of Aidingimonas halophila DSM 19219: 12 reactions and 19 genes.
The model file names no subsystems; reactions are grouped by the subsystem or pathway that their identifiers have in BiGG, VMH, KEGG or MetaCyc, so a group may be only a fragment of its pathway.

- L-Aspartate 4-semialdehyde + Nicotinamide adenine dinucleotide phosphate + Phosphate <-> 4-Phospho-L-aspartate + H+ + Nicotinamide adenine dinucleotide phosphate - reduced in the cytosol. Aspartate-semialdehyde dehydrogenase (EC 1.2.1.11), encoded by WP_092570484.1.
- L-Aspartate + ATP <-> 4-Phospho-L-aspartate + ADP in the cytosol. Aspartate kinase (EC 2.7.2.4), encoded by WP_092568430.1.
- L-Allo-threonine + Nicotinamide adenine dinucleotide phosphate <-> L-2-Amino-3-oxobutanoate + H+ + Nicotinamide adenine dinucleotide phosphate - reduced in the cytosol. L-allo-threonine dehydrogenase (EC 1.1.1.381), encoded by WP_092570270.1.
- L-Aspartate 4-semialdehyde + Pyruvate -> 2,3-Dihydrodipicolinate + H+ + 2 H2O in the cytosol. Dihydrodipicolinate synthase, encoded by WP_092567469.1 or WP_092568298.1 or WP_092568637.1 or WP_092570189.1 or WP_092572422.1.
- 2,3-Dihydrodipicolinate + H+ + Nicotinamide adenine dinucleotide phosphate - reduced -> Nicotinamide adenine dinucleotide phosphate + 2,3,4,5-Tetrahydrodipicolinate in the cytosol. Dihydrodipicolinate reductase (NADPH) (EC 1.3.1.26), encoded by WP_092568967.1.
- H2O + Succinyl-CoA + 2,3,4,5-Tetrahydrodipicolinate -> Coenzyme A + N-Succinyl-2-L-amino-6-oxoheptanedioate in the cytosol. Tetrahydrodipicolinate succinylase (EC 2.3.1.117), encoded by WP_092568492.1 or WP_092570044.1.
- 2-Oxoglutarate + N-Succinyl-LL-2,6-diaminoheptanedioate <-> L-Glutamate + N-Succinyl-2-L-amino-6-oxoheptanedioate in the cytosol. Succinyldiaminopimelate transaminase (EC 2.6.1.17), encoded by WP_092568490.1 or WP_092569241.1.
- ATP + L-Homoserine -> ADP + H+ + O-Phospho-L-homoserine in the cytosol. Homoserine kinase (EC 2.7.1.39), encoded by WP_092569058.1.
- H2O + O-Phospho-L-homoserine -> Phosphate + L-Threonine in the cytosol. Threonine synthase (EC 4.2.3.1), encoded by WP_092568528.1.
- H2O + N-Succinyl-LL-2,6-diaminoheptanedioate -> LL-2,6-Diaminoheptanedioate + Succinate in the cytosol. Succinyl-diaminopimelate desuccinylase (EC 3.5.1.18), encoded by WP_092568493.1.
- LL-2,6-Diaminoheptanedioate <-> Meso-2,6-Diaminoheptanedioate in the cytosol. Diaminopimelate epimerase (EC 5.1.1.7), encoded by WP_092568944.1.
- Meso-2,6-Diaminoheptanedioate + H+ -> CO2 + L-Lysine in the cytosol. Diaminopimelate decarboxylase (EC 4.1.1.20), encoded by WP_092568178.1 or WP_092568945.1.

Subsystem: Threonine and Lysine Metabolism